Pathway: Protein export - Chitinophaga filiformis
KEGG pathway cfil03060
Organism: Chitinophaga filiformis (Prokaryotes > Bacteria > Bacteroidota > Chitinophaga)
Projected from a reference pathway through KEGG orthologs, so not all of it need apply to this organism.
Class: Genetic Information Processing > Folding, sorting and degradation

The protein export is the active transport of proteins from the cytoplasm to the exterior of the cell, or to the periplasmic compartment in Gram-negative bacteria. The sec dependent pathway is the general protein export system that transports newly synthesized proteins into or across the cell membrane. The translocation channel is formed from a conserved trimeric membrane protein complex, called the Sec61/SecY complex. The twin-arginine translocation (Tat) pathway is another protein transport system that transports folded proteins in bacteria, archaea, and chloroplasts. Many Tat systems comprise three functionally different membrane proteins, TatA, TatB, and TatC, but TatA and TatE seem to have overlapping functions, with TatA having by far the more important role.

Genes
* secY (MYF79_08240): preprotein translocase subunit SecY [K03076]
* secE (MYF79_08595): preprotein translocase subunit SecE [K03073]
* secG (MYF79_13940): preprotein translocase subunit SecG [K03075]
* secDF (MYF79_27095): protein translocase subunit SecDF [K12257]
* yajC (MYF79_27070): preprotein translocase subunit YajC [K03210]
* yidC (MYF79_28975): membrane protein insertase YidC [K03217]
* secA (MYF79_32270): preprotein translocase subunit SecA [K03070; EC 7.4.2.8]
* ffh (MYF79_06680): signal recognition particle protein [K03106; EC 3.6.5.4]
* ffs (MYF79_08465): signal recognition particle sRNA small type [K01983]
* ftsY (MYF79_22285): signal recognition particle-docking protein FtsY [K03110]
* MYF79_06705: twin-arginine translocase TatA/TatE family subunit [K03116]
* tatC (MYF79_05060): twin-arginine translocase subunit TatC [K03118]
* lepB (MYF79_11255): signal peptidase I [K03100; EC 3.4.21.89]
* MYF79_01245: lipoprotein signal peptidase [K03101; EC 3.4.23.36]
